FAD biosynthesis in Pseudomonas kuykendallii

Class: Cofactor biosynthesis. Proteins placed by automatic annotation (unreviewed entries).

Sub-pathway: FAD from FMN
Step 1 of 1: FAD synthase (EC 2.7.7.2); riboflavin kinase (EC 2.7.1.26). Genes: SAMN05216287_1572 (A0A1H2WKG8)
  FMN + ATP + H(+) = FAD + diphosphate [RHEA:17237]
  riboflavin + ATP = FMN + ADP + H(+) [RHEA:14357]
